Organism: Lathyrus sativus

Inferred computationally, by protein orthology, from the curated rice pathway; names of forms and residue numbers follow that pathway's proteins.

Steps in order:

(1) aspartate kinase
Equation: L-Asp + ATP -> L-aspartyl-4-phosphate + ADP
Compartment: cytosol
Catalysed by: aspartate kinase, aspartate kinase activity (EC 2.7.2.4)
Where:
  L-Asp = L-aspartate(1-)
  L-aspartyl-4-phosphate = 4-phospho-L-aspartic acid
  aspartate kinase = any of gene-LATHSAT_LOCUS11541, Homologues of bifunctional aspartokinase/homoserine dehydrogenase (LOC_OS08G25390.1)
  Homologues of bifunctional aspartokinase/homoserine dehydrogenase (LOC_OS08G25390.1) = any of gene-LATHSAT_LOCUS30465, gene-LATHSAT_LOCUS20200
Next: step 2
Leads on, in another pathway, to: aspartate-semialdehyde dehydrogenase plastidic

(2) aspartate-semialdehyde dehydrogenase
Equation: L-aspartyl-4-phosphate + NADPH + H+ -> L-aspartate-semialdehyde + NADP+ + Pi
Compartment: cytosol
Catalysed by: aspartate-semialdehyde dehydrogenase, aspartate-semialdehyde dehydrogenase (NADP+) activity (EC 1.2.1.11)
Where:
  L-aspartate-semialdehyde = L-aspartic 4-semialdehyde
  aspartate-semialdehyde dehydrogenase = any of gene-LATHSAT_LOCUS23601, gene-LATHSAT_LOCUS31587
Next: step 3
Leads on, in another pathway, to: dihydrodipicolinate synthase

(3) homoserine dehydrogenase
Equation: L-aspartate-semialdehyde + H+ + NAD(P)H -> homoserine + NAD(P)+
Compartment: cytosol
Catalysed by: homoserine dehydrogenase, homoserine dehydrogenase activity (EC 1.1.1.3)
Where:
  NAD(P)H = any of NADH, NADPH
  homoserine = L-homoserine
  NAD(P)+ = any of NAD+, NADP+
  homoserine dehydrogenase = any of gene-LATHSAT_LOCUS19949, Homologues of bifunctional aspartokinase/homoserine dehydrogenase (LOC_OS08G25390.1)
Leads on, in another pathway, to: homoserine kinase

Participating genes (6): gene-LATHSAT_LOCUS11541, gene-LATHSAT_LOCUS19949, gene-LATHSAT_LOCUS20200, gene-LATHSAT_LOCUS23601, gene-LATHSAT_LOCUS30465, gene-LATHSAT_LOCUS31587

These steps make up the pathway: Homoserine biosynthesis
Plant Reactome R-LST-1119295; GO: L-homoserine biosynthetic process (GO:0009090)

Part of: Amino acid biosynthesis